Alpha-ribazole biosynthesis in Pseudodesulfovibrio mercurii

Class: Nucleoside biosynthesis. Proteins placed by automatic annotation (unreviewed entries).

Sub-pathway: alpha-ribazole from 5,6-dimethylbenzimidazole
Step 1 of 2: nicotinate-nucleotide--dimethylbenzimidazole phosphoribosyltransferase (EC 2.4.2.21). Genes: cobT (DND132_1697, F0JFH9)
  5,6-dimethylbenzimidazole + nicotinate beta-D-ribonucleotide = alpha-ribazole 5'-phosphate + nicotinate + H(+) [RHEA:11196]
